Redox homeostasis > tocopherol biosynthesis > homogentisate phytyltransferase (VTE2/HPT)
Calamus simplicifolius, MapMan bin assignment (PLAZA 5.0)

Identifier: 10.6.3
Parent bin: Redox homeostasis > tocopherol biosynthesis

Genes assigned to this bin (1):
- CALSI_Maker00020324
